Tetrahydrofolate interconversion in Deinococcus ficus

Class: One-carbon metabolism. Proteins placed by automatic annotation (unreviewed entries).

Member: glycine hydroxymethyltransferase (EC 2.1.2.1). Genes: glyA (DFI_12110, A0A221SZX6)
  (6R)-5,10-methylene-5,6,7,8-tetrahydrofolate + glycine + H2O = (6S)-5,6,7,8-tetrahydrofolate + L-serine [RHEA:15481]
Member: formate--tetrahydrofolate ligase (EC 6.3.4.3). Genes: fhs (DFI_06110, A0A221SZH6)
  (6S)-5,6,7,8-tetrahydrofolate + formate + ATP = (6R)-10-formyltetrahydrofolate + ADP + phosphate [RHEA:20221]
Member: methylenetetrahydrofolate dehydrogenase (NADP(+)) (EC 1.5.1.5); methenyltetrahydrofolate cyclohydrolase (EC 3.5.4.9). Genes: folD (DFI_04660, A0A221SUU7), folD (DFI_09035, A0A221SWV5)
  (6R)-5,10-methylene-5,6,7,8-tetrahydrofolate + NADP(+) = (6R)-5,10-methenyltetrahydrofolate + NADPH [RHEA:22812]
  (6R)-5,10-methenyltetrahydrofolate + H2O = (6R)-10-formyltetrahydrofolate + H(+) [RHEA:23700]
Other members. Genes: DFI_07785 (A0A221SWB8)
